Organism: Corynebacterium pseudopelargi. Proteins placed by automatic annotation (unreviewed entries).

Sub-pathway: FAD from FMN
Step 1 of 1: FAD synthase (EC 2.7.7.2); riboflavin kinase (EC 2.7.1.26). Genes: ribF (CPPEL_04725, A0A3G6ITT9)
  FMN + ATP + H(+) = FAD + diphosphate [RHEA:17237]
  riboflavin + ATP = FMN + ADP + H(+) [RHEA:14357]

Pathway: FAD biosynthesis (cofactor biosynthesis) in Corynebacterium pseudopelargi.
